Streptomycin biosynthesis - Mycolicibacterium rhodesiae
KEGG pathway mrh00521
Organism: Mycolicibacterium rhodesiae (Prokaryotes > Bacteria > Actinomycetota > Mycolicibacterium)
Derived from the reference map by orthology, which does not show that the pathway is active here.
Class: Metabolism > Biosynthesis of other secondary metabolites

Streptomycin is an aminocyclitol-aminoglycoside antibiotic produced by Streptomyces griseus. Streptomycin consists of aminocyclitol (streptidine), 6-deoxyhexose (streptose), and N-methyl-L-glucosamine moieties, which are formed by independent biosynthetic pathways. All of the moieties are derived from D-glucose. The streptidine moiety is synthesized via myo-inositol, which is then oxidized at C-1 and transaminated to give scyllo-inosamine. After phosphorylation, the compound is transamidinated by arginine. The same procedure is repeated at the C-3 position. The streptose moiety is made from D-glucose via a dTDP-glucose pathway. The exact biosynthetic route for the N-methyl-L-glucosamine moiety is unknown, though the biosynthetic gene cluster have been proposed.

[dTDP-L-Rha biosynthesis, Glc-1P => dTDP-L-Rha (module M00793, complete in this genome)]
(1) D-Glucose 1-phosphate => dTDP-glucose. dTTP + D-Glucose 1-phosphate <=> Diphosphate + dTDP-glucose (R02328, EC 2.7.7.24). Catalysed by glucose-1-phosphate thymidylyltransferase: MycrhN_1360.
(2) dTDP-glucose => dTDP-4-oxo-6-deoxy-D-glucose. dTDP-glucose <=> dTDP-4-oxo-6-deoxy-D-glucose + H2O (R06513, EC 4.2.1.46). Catalysed by dTDP-glucose 4,6-dehydratase: MycrhN_0637.
(3) dTDP-4-oxo-6-deoxy-D-glucose <=> dTDP-4-dehydro-beta-L-rhamnose (R06514, EC 5.1.3.13). Catalysed by dTDP-4-dehydrorhamnose 3,5-epimerase: MycrhN_0638.
(4) dTDP-4-dehydro-beta-L-rhamnose => dTDP-L-rhamnose. dTDP-L-rhamnose + NADP+ <=> dTDP-4-dehydro-beta-L-rhamnose + NADPH + H+ (R02777, EC 1.1.1.133). Catalysed by dTDP-4-dehydrorhamnose reductase: MycrhN_0427.

[Further reactions]
D-Glucose 1-phosphate <=> D-Glucose 6-phosphate (R08639, EC 5.4.2.2). Catalysed by phosphoglucomutase: MycrhN_6147.
D-Glucose 6-phosphate <=> 1D-myo-Inositol 3-phosphate (R07324, EC 5.5.1.4). Catalysed by myo-inositol-1-phosphate synthase: MycrhN_1783.
1D-myo-Inositol 3-phosphate => myo-Inositol. 1D-myo-Inositol 3-phosphate + H2O <=> myo-Inositol + Orthophosphate (R01187, EC 3.1.3.25). Catalysed by myo-inositol-1(or 4)-monophosphatase: MycrhN_5217, MycrhN_5562.
myo-Inositol => 2,4,6/3,5-Pentahydroxycyclohexanone. myo-Inositol + NAD+ <=> 2,4,6/3,5-Pentahydroxycyclohexanone + NADH + H+ (R01183, EC 1.1.1.18). Catalysed by myo-inositol 2-dehydrogenase / D-chiro-inositol 1-dehydrogenase: MycrhN_4158, MycrhN_4194.
D-Glucose => D-Glucose 6-phosphate. ATP + D-Glucose <=> ADP + D-Glucose 6-phosphate (R00299, EC 2.7.1.2). Catalysed by glucokinase: MycrhN_0750.

[Compounds on the reference map, across all species]
D-Glucose; D-Glucose 6-phosphate; D-Glucose 1-phosphate; myo-Inositol; Streptomycin; dTDP-4-dehydro-beta-L-rhamnose; 2,4,6/3,5-Pentahydroxycyclohexanone; dTDP-glucose; Streptidine 6-phosphate; Streptomycin 6-phosphate; 1-Amino-1-deoxy-scyllo-inositol; Dihydrostreptomycin 6-phosphate; 1-Amino-1-deoxy-scyllo-inositol 4-phosphate; 1-Guanidino-1-deoxy-scyllo-inositol 4-phosphate; 1D-1-Guanidino-3-amino-1,3-dideoxy-scyllo-inositol; dTDP-L-rhamnose; dTDP-L-dihydrostreptose; 1D-myo-Inositol 3-phosphate; 1-Guanidino-1-deoxy-scyllo-inositol; 1D-1-Guanidino-1-deoxy-3-dehydro-scyllo-inositol; O-(1->4)-alpha-L-Dihydrostreptosyl-streptidine 6-phosphate; NDP-N-methyl-L-glucosamine; N1-Amidinostreptamine 6-phosphate; dTDP-4-oxo-6-deoxy-D-glucose

[Modules complete in this genome]
dTDP-L-Rha biosynthesis, Glc-1P => dTDP-L-Rha (M00793)

[Drugs]
Streptomycin (INN)

[Related pathways]
Polyketide sugar unit biosynthesis
